A KEGG organism pathway
Organism: Echinococcus granulosus (hydatid tapeworm) (Eukaryotes > Animals > other Protostomes > Flatworms)
Projected from a reference pathway through KEGG orthologs, so not all of it need apply to this organism.
Only part of this genome's gene assignments is listed here.

Reactions:
* Taurine => 5-L-Glutamyl-taurine. (5-L-Glutamyl)-peptide + Taurine <=> Peptide + 5-L-Glutamyl-taurine (R01687, EC 2.3.2.2). Catalysed by gamma-glutamyltranspeptidase / glutathione hydrolase / leukotriene-C4 hydrolase: EGR_00079.
* Cysteamine => Hypotaurine. Cysteamine + Oxygen <=> Hypotaurine (R02467, EC 1.13.11.19). Catalysed by cysteamine dioxygenase: EGR_05074.

Name of this pathway: Taurine and hypotaurine metabolism - Echinococcus granulosus (hydatid tapeworm)
KEGG pathway egl00430
Class: Metabolism > Metabolism of other amino acids
